A KEGG organism pathway
Organism: Halodesulfurarchaeum formicicum HTSR1 (Prokaryotes > Archaea > Methanobacteriota > Halodesulfurarchaeum)
Genes are placed on KEGG's reference pathway by orthology. The organism may not use every step.

Reactions
- Acrylamide => Acrylic acid. Acrylic acid + Ammonia <=> Acrylamide + H2O (R05551, EC 3.5.1.4). Catalysed by amidase: HTSR_0209.
- 3-Vinylcatechol => 2-Hydroxy-6-oxoocta-2,4,7-trienoate. 3-Vinylcatechol + Oxygen <=> 2-Hydroxy-6-oxoocta-2,4,7-trienoate (R05404, EC 1.13.11.2). Catalysed by catechol 2,3-dioxygenase: HTSR_0290.
- 2-Phenylacetamide => Phenylacetic acid. 2-Phenylacetamide + H2O <=> Phenylacetic acid + Ammonia (R02540, EC 3.5.1.4). Catalysed by amidase: HTSR_0209.

The pathway described above: Styrene degradation - Halodesulfurarchaeum formicicum HTSR1
KEGG pathway halh00643
Class: Metabolism > Xenobiotics biodegradation and metabolism
